Organism: Geobacter argillaceus. Proteins placed by automatic annotation (unreviewed entries).

Sub-pathway: dimethylallyl diphosphate from (2E)-4-hydroxy-3-methylbutenyl diphosphate
Step 1 of 1: 4-hydroxy-3-methylbut-2-enyl diphosphate reductase (EC 1.17.7.4). Genes: ispH (JN12_00622, A0A562WQY5)
  dimethylallyl diphosphate + 2 oxidized [2Fe-2S]-[ferredoxin] + H2O = (2E)-4-hydroxy-3-methylbut-2-enyl diphosphate + 2 reduced [2Fe-2S]-[ferredoxin] + 2 H(+) [RHEA:24825]
  isopentenyl diphosphate + 2 oxidized [2Fe-2S]-[ferredoxin] + H2O = (2E)-4-hydroxy-3-methylbut-2-enyl diphosphate + 2 reduced [2Fe-2S]-[ferredoxin] + 2 H(+) [RHEA:24488]

Pathway: dimethylallyl diphosphate biosynthesis (isoprenoid biosynthesis) in Geobacter argillaceus.
